Organism: Rattus norvegicus (translated from human by orthology)
Evidence: text mining, prediction, high-throughput screens or automatic expansion of pathway diagrams; not curated as such by hand

Text-mined or predicted regulation:
Cdk2 acts on [this gene product] [NetworKIN; PMID 17570479]
Gsk3b acts on [this gene product] [NetworKIN; PMID 17570479]
Runx1 regulates transcription of [this gene product] [PAZAR, DoRothEA confidence D; PMID 20019798]
Transcription factors without a cited paper, each regulates transcription of [this gene product]: A0A8I5ZMQ8 [ARACNe-GTEx, PAZAR, DoRothEA confidence D]; A0A8I5ZPH2 [ReMap, DoRothEA confidence D]; A6IHU9, E2f4, Egr1, Ets1, Fos, Foxa1, Foxp1, Gata2, Gata3, Hnf4a, Prdm14, Tal1, Tp53 [PAZAR, DoRothEA confidence D]

Target: Api5
Identifier: A0A8I5ZQJ6